DTDP-L-rhamnose biosynthesis in Rothia kristinae

Class: Carbohydrate biosynthesis. Proteins placed by automatic annotation (unreviewed entries).

Other members. Genes: AN277_0200745 (A0A199NVI2)
